Cationic antimicrobial peptide (CAMP) resistance - Enterobacter hormaechei subsp. hormaechei
KEGG pathway eclz01503
Organism: Enterobacter hormaechei subsp. hormaechei (Prokaryotes > Bacteria > Enterobacteria > Enterobacter)
The steps and any description are KEGG's general ones. This genome's genes are matched to them by orthology.
Class: Human Diseases > Drug resistance: antimicrobial

[Interactions and regulation (reference wiring, genes placed by orthology)]
  C18G peptide activates LI64_08780 [phoQ].
  LI64_08780 [phoQ] activates LI64_08785 [phoP].
  LI64_08785 [phoP] induces expression of pagP.
  LI64_19075 [basS] activates LI64_19070 [basR].
  LI64_19070 [basR] induces expression of LI64_09630 [eptA].
  LI64_11915 [sapA] binds LI64_11920 [sapB].
  LI64_11930 [sapD] binds LI64_11920 [sapB].
  LI64_11935 [sapF] binds LI64_11925 [sapC].
  LI64_04365 [cutF] activates cpxA.
  cpxA activates LI64_21430 [cpxR].
  LI64_21430 [cpxR] induces expression of amiC/LI64_15290 [amiABC]/LI64_02225 [amiABC], LI64_08700 [ldtA_B_C_E], LI64_04215 [degP], LI64_21710 [dsbA], LI64_19935 [PPIA] and LI64_11565 [marA].
  LI64_11565 [marA] induces expression of LI64_05295 [acrA], LI64_05290 [acrB]/LI64_05995 [acrB] and LI64_18280 [tolC].
  LI64_05295 [acrA] binds LI64_05290 [acrB]/LI64_05995 [acrB].
  The complex of LI64_05295 [acrA] + LI64_05290 [acrB]/LI64_05995 [acrB] binds LI64_18280 [tolC].
  LI64_04305 [lpxA] activates KDO2-lipid A.

[Genes]
  LI64_08780: sensor protein PhoQ [K07637; EC 2.7.13.3]
  LI64_08785: transcriptional regulator [K07660]
  LI64_01305: phosphoethanolamine transferase [K12975; EC 2.7.8.42]
  pagP (LI64_06360): phospholipid:lipid A palmitoyltransferase [K12973; EC 2.3.1.251]
  LI64_19075: sensor protein BasS/PmrB [K07643; EC 2.7.13.3]
  LI64_19070: XRE family transcriptional regulator [K07771]
  LI64_09630: hydrolase [K03760; EC 2.7.8.43]
  LI64_11915: peptide ABC transporter substrate-binding protein [K19226]
  LI64_11920: peptide ABC transporter permease [K19227]
  LI64_11925: peptide ABC transporter permease [K19228]
  LI64_11930: peptide ABC transporter ATP-binding protein [K19229]
  LI64_11935: peptide ABC transporter ATP-binding protein [K19230]
  LI64_04365: copper homeostasis protein [K06079]
  cpxA (LI64_21435): two-component sensor protein [K07640; EC 2.7.13.3]
  LI64_21430: transcriptional regulator [K07662]
  LI64_15290: N-acetylmuramoyl-l-alanine amidase I [K01448; EC 3.5.1.28]
  amiC (LI64_16995): N-acetylmuramoyl-L-alanine amidase [K01448; EC 3.5.1.28]
  LI64_02225: N-acetylmuramoyl-l-alanine amidase II [K01448; EC 3.5.1.28]
  LI64_08700: peptigoglycan-binding protein LysM [K19236]
  LI64_04215: serine endoprotease [K04771; EC 3.4.21.107]
  LI64_21710: protein disulfide isomerase [K03673; EC 1.8.4.15]
  LI64_19935: peptidylprolyl isomerase [K03767; EC 5.2.1.8]
  LI64_11565: transcriptional regulator [K13632]
  LI64_05295: multidrug transporter [K03585]
  LI64_05290: multidrug transporter [K18138]
  LI64_05995: multidrug RND transporter [K18138]
  LI64_18280: membrane protein [K12340]
  LI64_04305: UDP-N-acetylglucosamine acyltransferase [K00677; EC 2.3.1.129]
